One subsystem of Gut microbiome atlas model msp_0873, a genome-scale metabolic model of Olsenella sp. Marseille-P2300 (metagenomic species pangenome msp_0873): 23 reactions.
The model file names no subsystems; reactions are grouped by the subsystem or pathway that their identifiers have in BiGG, VMH, KEGG or MetaCyc, so a group may be only a fragment of its pathway.

reaction | equation | compartment | EC | gene rule | PMID
serine O-acetyltransferase | Acetyl-CoA + L-Serine → CoA + O-Acetyl-L-serine | cytosol | 2.3.1.30 | - | -
O3-Acetyl-L-serine acetate-lyase (adding hydrogen sulfide) | H2S + O-Acetyl-L-serine → Acetate + H+ + L-Cysteine | cytosol | 2.5.1.47, 2.5.1.65, 4.2.99.8 | - | -
L-Cysteine L-homocysteine-lyase (deaminating) | H2O + L-Cysteine → NH3 + Pyruvate + H2S | cytosol | 4.1.99.1, 4.4.1.1, 4.4.1.8 | - | -
L-Cystine Lysteine-lyase (deaminating) | H2O + L-Cystine ⇌ NH3 + Pyruvate + Thiocysteine | cytosol | 4.4.1.1, 4.4.1.8 | - | -
3-sulfolactate bisulfite-lyase | 3-Sulfolactate ⇌ Pyruvate + Sulfite | cytosol | 4.4.1.24 | - | -
O-Acetyl-L-homoserine acetate-lyase (adding methanethiol) | H2S + O-Acetyl-L-homoserine → Acetate + H+ + Homocysteine | cytosol | 2.5.1.49, 4.2.99.8, 4.2.99.10 | - | -
S-Adenosyl-L-homocysteine hydrolase | Adenosine + Homocysteine → H2O + S-Adenosyl-homocysteine | cytosol | 3.3.1.1 | - | -
S-Adenosyl-L-homocysteine homocysteinylribohydrolase | H2O + S-Adenosyl-homocysteine ⇌ Adenine + S-Ribosylhomocysteine | cytosol | 3.2.2.9 | - | -
Methylthioadenosine methylthioribohydrolase | H2O + 5-Methylthioadenosine ⇌ Adenine + 5-Methylthio-D-ribose | cytosol | 3.2.2.16, 3.2.2.9 | - | -
5-Methyltetrahydrofolate:L-homocysteine S-methyltransferase | 5-Methyltetrahydrofolate + Homocysteine → L-Methionine + Tetrahydrofolate | cytosol | 2.1.1.13, 2.1.1.14 | - | -
ATP:L-methione S-adenosyltransferase | H2O + ATP + L-Methionine ⇌ Phosphate + PPi + S-Adenosyl-L-methionine | cytosol | 2.5.1.6 | - | -
2-keto-4-methylthiobutyrate transamination | L-Glutamate + 4-methylthio 2-oxobutyrate ⇌ 2-Oxoglutarate + L-Methionine | cytosol | 2.6.1.5, 2.6.1.57 | - | -
L-Cysteine:2-oxoglutarate aminotransferase | 2-Oxoglutarate + L-Cysteine ⇌ L-Glutamate + Mercaptopyruvate | cytosol | 2.6.1.3, 2.6.1.1 | - | -
L-Cysteate:2-oxoglutarate aminotransferase | 2-Oxoglutarate + L-Cysteate ⇌ L-Glutamate + 3-Sulfopyruvate | cytosol | 2.6.1.1 | - | -
3-Sulfino-L-alanine:2-oxoglutarate aminotransferase | L-Glutamate + 3-Sulfinopyruvate → 2-Oxoglutarate + 3-Sulfinoalanine | cytosol | 2.6.1.1 | - | -
3-Mercaptolactate:NAD+ oxidoreductase | NADH + H+ + Mercaptopyruvate → NAD + 3-Mercaptolactate | cytosol | 1.1.1.27 | - | -
L-Cysteine:oxygen oxidoreductase | O2 + L-Cysteine → H+ + 3-Sulfinoalanine | cytosol | 1.13.11.20 | - | -
L-Serine hydro-lyase (deaminating) | L-Serine ⇌ H2O + Dehydroalanine | cytosol | 4.3.1.17 | - | -
Acetyl-CoA:L-homoserine O-acetyltransferase | Acetyl-CoA + L-Homoserine → CoA + O-Acetyl-L-homoserine | cytosol | 2.3.1.31 | - | -
O-Acetyl-L-homoserine acetate-lyase (adding methanethiol) | H2S2O3 + O-Acetyl-L-homoserine + trdrd → Acetate + Sulfite + Homocysteine + trdox | cytosol | 2.5.1.49 | - | -
Succinyl-CoA:L-homoserine O-succinyltransferase | Succinyl-CoA + L-Homoserine → CoA + O-Succinyl-L-homoserine | cytosol | 2.3.1.46 | - | -
S-Adenosylmethioninamine:putrescine 3-aminopropyltransferase | Putrescine + S-Adenosylmethioninamine → H+ + 5-Methylthioadenosine + Spermidine | cytosol | 2.5.1.16 | - | -
S-Adenosylmethioninamine:putrescine 3-aminopropyltransferase | Spermidine + S-Adenosylmethioninamine → H+ + 5-Methylthioadenosine + Spermine | cytosol | 2.5.1.16, 2.5.1.22 | - | -

Subsystem: Cysteine and methionine metabolism